A KEGG organism pathway
Organism: Sedimenticola thiotaurini (Prokaryotes > Bacteria > other Gammaproteobacteria > Sedimenticola)
The steps and any description are KEGG's general ones. This genome's genes are matched to them by orthology.

## Reaction sequence 1
Step 1: Dimethylallyl diphosphate + Isopentenyl diphosphate => Geranyl diphosphate. Dimethylallyl diphosphate + Isopentenyl diphosphate <=> Diphosphate + Geranyl diphosphate (R01658, EC 2.5.1.1). Catalysed by geranylgeranyl diphosphate synthase, type II: AAY24_16990.
Step 2: Geranyl diphosphate + Isopentenyl diphosphate => trans,trans-Farnesyl diphosphate. Geranyl diphosphate + Isopentenyl diphosphate <=> Diphosphate + trans,trans-Farnesyl diphosphate (R02003, EC 2.5.1.10). Catalysed by geranylgeranyl diphosphate synthase, type II: AAY24_16990.
Step 3: trans,trans-Farnesyl diphosphate + Isopentenyl diphosphate => Geranylgeranyl diphosphate. trans,trans-Farnesyl diphosphate + Isopentenyl diphosphate <=> Diphosphate + Geranylgeranyl diphosphate (R02061, EC 2.5.1.29). Catalysed by geranylgeranyl diphosphate synthase, type II: AAY24_16990.

## Reaction sequence 2 (genes listed for only part of it)
Step 1: D-Glyceraldehyde 3-phosphate + Pyruvate <=> 1-Deoxy-D-xylulose 5-phosphate. Pyruvate + D-Glyceraldehyde 3-phosphate <=> 1-Deoxy-D-xylulose 5-phosphate + CO2 (R05636, EC 2.2.1.7). Catalysed by 1-deoxy-D-xylulose-5-phosphate synthase: AAY24_15655.
Step 2: 1-Deoxy-D-xylulose 5-phosphate => 2-C-Methyl-D-erythritol 4-phosphate. 2-C-Methyl-D-erythritol 4-phosphate + NADP+ <=> 1-Deoxy-D-xylulose 5-phosphate + NADPH + H+ (R05688, EC 1.1.1.267). Catalysed by 1-deoxy-D-xylulose-5-phosphate reductoisomerase: AAY24_01920.
Step 3: 2-C-Methyl-D-erythritol 4-phosphate => 4-(Cytidine 5'-diphospho)-2-C-methyl-D-erythritol. 2-C-Methyl-D-erythritol 4-phosphate + CTP <=> 4-(Cytidine 5'-diphospho)-2-C-methyl-D-erythritol + Diphosphate (R05633, EC 2.7.7.60). Catalysed by 2-C-methyl-D-erythritol 4-phosphate cytidylyltransferase: ispD (AAY24_07480).
Step 4: 4-(Cytidine 5'-diphospho)-2-C-methyl-D-erythritol => 2-Phospho-4-(cytidine 5'-diphospho)-2-C-methyl-D-erythritol. Reaction R05634. No gene is listed for this step.
Step 5: 2-Phospho-4-(cytidine 5'-diphospho)-2-C-methyl-D-erythritol => 2-C-Methyl-D-erythritol 2,4-cyclodiphosphate. 2-Phospho-4-(cytidine 5'-diphospho)-2-C-methyl-D-erythritol <=> 2-C-Methyl-D-erythritol 2,4-cyclodiphosphate + CMP (R05637, EC 4.6.1.12). Catalysed by 2-C-methyl-D-erythritol 2,4-cyclodiphosphate synthase: ispF (AAY24_07470).
Step 6: 2-C-Methyl-D-erythritol 2,4-cyclodiphosphate => 1-Hydroxy-2-methyl-2-butenyl 4-diphosphate. 2-C-Methyl-D-erythritol 2,4-cyclodiphosphate + 2 Reduced ferredoxin <=> 1-Hydroxy-2-methyl-2-butenyl 4-diphosphate + H2O + 2 Oxidized ferredoxin (R08689, EC 1.17.7.1). Catalysed by (E)-4-hydroxy-3-methylbut-2-enyl-diphosphate synthase: ispG (AAY24_15845). Alternatively: 1-Hydroxy-2-methyl-2-butenyl 4-diphosphate + H2O + Oxidized flavodoxin <=> 2-C-Methyl-D-erythritol 2,4-cyclodiphosphate + Reduced flavodoxin (R10859, EC 1.17.7.3). Catalysed by (E)-4-hydroxy-3-methylbut-2-enyl-diphosphate synthase: ispG.
Step 7: 1-Hydroxy-2-methyl-2-butenyl 4-diphosphate => Isopentenyl diphosphate. 1-Hydroxy-2-methyl-2-butenyl 4-diphosphate + 2 Reduced ferredoxin + 2 H+ <=> Isopentenyl diphosphate + 2 Oxidized ferredoxin + H2O (R05884, EC 1.17.7.4). Catalysed by 4-hydroxy-3-methylbut-2-en-1-yl diphosphate reductase: ispH (AAY24_15075).
Step 8: Isopentenyl diphosphate <=> Dimethylallyl diphosphate (R01123, EC 5.3.3.2). Catalysed by isopentenyl-diphosphate Delta-isomerase: AAY24_01560.

## Further reactions
  Acetyl-CoA <=> Acetoacetyl-CoA. 2 Acetyl-CoA <=> CoA + Acetoacetyl-CoA (R00238, EC 2.3.1.9). Catalysed by acetyl-CoA C-acetyltransferase: AAY24_02530, AAY24_06570, AAY24_10375.
  trans-Anhydromevalonate 5-phosphate => Isopentenyl phosphate. trans-Anhydromevalonate 5-phosphate <=> Isopentenyl phosphate + CO2 (R12895, EC 4.1.1.126). Catalysed by flavin prenyltransferase: AAY24_11050.
  1-Hydroxy-2-methyl-2-butenyl 4-diphosphate => Dimethylallyl diphosphate. Dimethylallyl diphosphate + 2 Oxidized ferredoxin + H2O <=> 1-Hydroxy-2-methyl-2-butenyl 4-diphosphate + 2 Reduced ferredoxin + 2 H+ (R08210, EC 1.17.7.4). Catalysed by 4-hydroxy-3-methylbut-2-en-1-yl diphosphate reductase: ispH.
  trans,trans-Farnesyl diphosphate => di-trans,poly-cis-Undecaprenyl diphosphate. trans,trans-Farnesyl diphosphate + 8 Isopentenyl diphosphate <=> di-trans,poly-cis-Undecaprenyl diphosphate + 8 Diphosphate (R06447, EC 2.5.1.31). Catalysed by undecaprenyl diphosphate synthase: AAY24_01910.
  trans,trans-Farnesyl diphosphate => all-trans-Octaprenyl diphosphate. trans,trans-Farnesyl diphosphate + 5 Isopentenyl diphosphate <=> all-trans-Octaprenyl diphosphate + 5 Diphosphate (R09248, EC 2.5.1.90). Catalysed by octaprenyl-diphosphate synthase: AAY24_14805.
  S-Farnesyl protein => Protein C-terminal S-farnesyl-L-cysteine. S-Farnesyl protein + H2O <=> Protein C-terminal S-farnesyl-L-cysteine + Peptide (R09845, EC 3.4.24.84). Catalysed by STE24 endopeptidase: AAY24_05260.

## Compounds on the reference map, across all species
Pyruvate; Acetyl-CoA; D-Glyceraldehyde 3-phosphate; Isopentenyl diphosphate; Dimethylallyl diphosphate; Acetoacetyl-CoA; Geranyl diphosphate; Geranylgeranyl diphosphate; (S)-3-Hydroxy-3-methylglutaryl-CoA; (R)-Mevalonate; trans,trans-Farnesyl diphosphate; (R)-5-Phosphomevalonate; (2E,6E)-Farnesol; (R)-5-Diphosphomevalonate; all-trans-Hexaprenyl diphosphate; cis-1,4-Polyisoprene; 2-trans,6-trans-Farnesal; all-trans-Nonaprenyl diphosphate; all-trans-Octaprenyl diphosphate; all-trans-Heptaprenyl diphosphate; Protein C-terminal S-farnesyl-L-cysteine; di-trans,poly-cis-Undecaprenyl diphosphate; Protein C-terminal S-farnesyl-L-cysteine methyl ester; Phytyl diphosphate; ditrans,polycis-Polyprenyl diphosphate; Polyprenol; 2-C-Methyl-D-erythritol 4-phosphate; 4-(Cytidine 5'-diphospho)-2-C-methyl-D-erythritol; 2-Phospho-4-(cytidine 5'-diphospho)-2-C-methyl-D-erythritol; 1-Deoxy-D-xylulose 5-phosphate; 2-C-Methyl-D-erythritol 2,4-cyclodiphosphate; 1-Hydroxy-2-methyl-2-butenyl 4-diphosphate; Isoprene; 2-cis,6-trans-Farnesyl diphosphate; all-trans-Decaprenyl diphosphate; trans,octacis-Decaprenyl diphosphate; Farnesylcysteine; 2-cis,6-cis-Farnesyl diphosphate; tritrans,heptacis-Undecaprenyl diphosphate; trans,polycis-Polyprenyl diphosphate; S-Farnesyl protein; trans,trans-Farnesyl phosphate; Isopentenyl phosphate; (R)-Mevalonate 3-phosphate; (R)-Mevalonate 3,5-bisphosphate; trans-Anhydromevalonate 5-phosphate

Name of this pathway: Terpenoid backbone biosynthesis - Sedimenticola thiotaurini
KEGG pathway seds00900
Class: Metabolism > Metabolism of terpenoids and polyketides

Terpenoids, also known as isoprenoids, are a large class of natural products consisting of isoprene (C5) units. There are two biosynthetic pathways, the mevalonate pathway and the non-mevalonate pathway or the MEP/DOXP pathway, for the terpenoid building blocks: isopentenyl diphosphate (IPP) and dimethylallyl diphosphate (DMAPP). The action of prenyltransferases then generates higher-order building blocks: geranyl diphosphate (GPP), farsenyl diphosphate (FPP), and geranylgeranyl diphosphate (GGPP), which are the precursors of monoterpenoids (C10), sesquiterpenoids (C15), and diterpenoids (C20), respectively. Condensation of these building blocks gives rise to the precursors of sterols (C30) and carotenoids (C40). The MEP/DOXP pathway is absent in higher animals and fungi, but in green plants the MEP/DOXP and mevalonate pathways co-exist in separate cellular compartments. The MEP/DOXP pathway, operating in the plastids, is responsible for the formation of essential oil monoterpenes and linalyl acetate, some sesquiterpenes, diterpenes, and carotenoids and phytol. The mevalonate pathway, operating in the cytosol, gives rise to triterpenes, sterols, and most sesquiterpenes.

## Modules complete in this genome
  C10-C20 isoprenoid biosynthesis, bacteria (M00364)

## Related pathways
  Glycolysis / Gluconeogenesis; Ubiquinone and other terpenoid-quinone biosynthesis; Cysteine and methionine metabolism
